Solute transport > primary active transport > P-type ATPase superfamily > P4 family > phospholipid flippase complex > regulatory component ALIS
Malus domestica, MapMan bin assignment (PLAZA 5.0)

Identifier: 24.1.2.4.1.2
Parent bin: Solute transport > primary active transport > P-type ATPase superfamily > P4 family > phospholipid flippase complex

Genes assigned to this bin (5):
MD05G1238200, MD05G1280600, MD09G1280100, MD10G1216500, MD17G1286800
